Organism: Rhizopus microsporus ATCC 52813. Proteins placed by automatic annotation (unreviewed entries).

Sub-pathway: (S)-dihydroorotate from bicarbonate
Step 2 of 3: aspartate carbamoyltransferase (EC 2.1.3.2); carbamoyl-phosphate synthase (glutamine-hydrolyzing) (EC 6.3.5.5); carbamoyl-phosphate synthase (ammonia) (EC 6.3.4.16); glutaminase (EC 3.5.1.2). Genes: RHIMIDRAFT_215225 (A0A2G4SUS5)
  carbamoyl phosphate + L-aspartate = N-carbamoyl-L-aspartate + phosphate + H(+) [RHEA:20013]
  hydrogencarbonate + L-glutamine + 2 ATP + H2O = carbamoyl phosphate + L-glutamate + 2 ADP + phosphate + 2 H(+) [RHEA:18633]
  hydrogencarbonate + NH4(+) + 2 ATP = carbamoyl phosphate + 2 ADP + phosphate + 2 H(+) [RHEA:18029]
  L-glutamine + H2O = L-glutamate + NH4(+) [RHEA:15889]

Sub-pathway: UMP from orotate
Step 2 of 2: orotidine-5'-phosphate decarboxylase (EC 4.1.1.23). Genes: RHIMIDRAFT_202972 (A0A2G4SU84)
  orotidine 5'-phosphate + H(+) = UMP + CO2 [RHEA:11596]

Not placed at a step:
Member: dihydroorotate oxidase (fumarate) (EC 1.3.98.1). Genes: RHIMIDRAFT_241609 (A0A2G4SIK6)
  (S)-dihydroorotate + fumarate = orotate + succinate [RHEA:30059]
Other members. Genes: RHIMIDRAFT_201537 (A0A2G4SXB2), RHIMIDRAFT_197076 (A0A2G4T5Z5)

Pathway: UMP biosynthesis via de novo pathway (pyrimidine metabolism) in Rhizopus microsporus ATCC 52813.
